Organism: Peribacillus cavernae. Proteins placed by automatic annotation (unreviewed entries).

Sub-pathway: 1,4-dihydroxy-2-naphthoate from chorismate
Step 1 of 7: isochorismate synthase (EC 5.4.4.2). Genes: menF (ELQ35_02795, A0A3S0U6H0)
  chorismate = isochorismate [RHEA:18985]
Step 2 of 7: 2-succinyl-5-enolpyruvyl-6-hydroxy-3-cyclohexene-1-carboxylic-acid synthase (EC 2.2.1.9). Genes: menD (ELQ35_02800, A0A3S0WBM7)
  isochorismate + 2-oxoglutarate + H(+) = 5-enolpyruvoyl-6-hydroxy-2-succinyl-cyclohex-3-ene-1-carboxylate + CO2 [RHEA:25593]
Step 3 of 7: 2-succinyl-6-hydroxy-2,4-cyclohexadiene-1-carboxylate synthase (EC 4.2.99.20). Genes: menH (ELQ35_02805, A0A433HUB9)
  5-enolpyruvoyl-6-hydroxy-2-succinyl-cyclohex-3-ene-1-carboxylate = (1R,6R)-6-hydroxy-2-succinyl-cyclohexa-2,4-diene-1-carboxylate + pyruvate [RHEA:25597]
Step 4 of 7: o-succinylbenzoate synthase (EC 4.2.1.113). Genes: menC (ELQ35_04640, A0A3S0TZD8)
  (1R,6R)-6-hydroxy-2-succinyl-cyclohexa-2,4-diene-1-carboxylate = 2-succinylbenzoate + H2O [RHEA:10196]
Step 5 of 7: o-succinylbenzoate--CoA ligase (EC 6.2.1.26). Genes: menE (ELQ35_02815, A0A433HUT3)
  2-succinylbenzoate + ATP + CoA = 2-succinylbenzoyl-CoA + AMP + diphosphate [RHEA:17009]
Step 6 of 7: 1,4-dihydroxy-2-naphthoyl-CoA synthase (EC 4.1.3.36). Genes: menB (ELQ35_17450, A0A433HFK5), menB (ELQ35_02810, A0A433HUC1)
  2-succinylbenzoyl-CoA + H(+) = 1,4-dihydroxy-2-naphthoyl-CoA + H2O [RHEA:26562]

Pathway: 1,4-dihydroxy-2-naphthoate biosynthesis (quinol/quinone metabolism) in Peribacillus cavernae.
